Organism: Arabidopsis thaliana
Source: MapMan bin assignment (PLAZA 5.0)

Genes assigned to this bin (2):
- BOP2 (Ankyrin repeat family protein / BTB/POZ domain-containing protein)
- BOP1 (Ankyrin repeat family protein / BTB/POZ domain-containing protein)

MapMan bin: RNA biosynthesis > transcriptional regulation > bZIP  transcription factor superfamily > TGA transcription factor activity > transcriptional co-activator (BOP)
Identifier: 15.5.4.4.2
Parent bin: RNA biosynthesis > transcriptional regulation > bZIP  transcription factor superfamily > TGA transcription factor activity
